# Chloroalkane and chloroalkene degradation - Shewanella decolorationis
KEGG pathway sdeo00625
Organism: Shewanella decolorationis (Prokaryotes > Bacteria > other Gammaproteobacteria > Shewanella)
Genes are placed on KEGG's reference pathway by orthology. The organism may not use every step.
Class: Metabolism > Xenobiotics biodegradation and metabolism

Reactions
* trans-3-Chloro-2-propene-1-ol => trans-3-Chloroallyl aldehyde. trans-3-Chloro-2-propene-1-ol + NAD+ <=> trans-3-Chloroallyl aldehyde + NADH + H+ (R05233, EC 1.1.1.1). Catalysed by S-(hydroxymethyl)glutathione dehydrogenase / alcohol dehydrogenase: D0436_12160; acetaldehyde dehydrogenase / alcohol dehydrogenase: adhE (D0436_12330); alcohol dehydrogenase: yiaY (D0436_15550).
* cis-3-Chloro-2-propene-1-ol => cis-3-Chloroallyl aldehyde. cis-3-Chloro-2-propene-1-ol + NAD+ <=> cis-3-Chloroallyl aldehyde + NADH + H+ (R05234, EC 1.1.1.1). Catalysed by S-(hydroxymethyl)glutathione dehydrogenase / alcohol dehydrogenase: D0436_12160; acetaldehyde dehydrogenase / alcohol dehydrogenase: adhE; alcohol dehydrogenase: yiaY.
